# Ribosome - Fusobacterium watanabei
KEGG pathway fwt03010
Organism: Fusobacterium watanabei (Prokaryotes > Bacteria > Fusobacteriota > Fusobacterium)
The steps and any description are KEGG's general ones. This genome's genes are matched to them by orthology.
Only part of this genome's gene assignments is listed here.
Class: Genetic Information Processing > Translation

Genes:
- rplJ (CCUG74246_02075): large subunit ribosomal protein L10 [K02864]
- rplK (CCUG74246_02085): large subunit ribosomal protein L11 [K02867]
- rplN (CCUG74246_01260): large subunit ribosomal protein L14 [K02874]
- rplO (CCUG74246_01215): large subunit ribosomal protein L15 [K02876]
- rplP (CCUG74246_01275): large subunit ribosomal protein L16 [K02878]
- rplR (CCUG74246_01230): large subunit ribosomal protein L18 [K02881]
- rplT (CCUG74246_05430): large subunit ribosomal protein L20 [K02887]
- rplU (CCUG74246_08500): large subunit ribosomal protein L21 [K02888]
- rplW (CCUG74246_01300): large subunit ribosomal protein L23 [K02892]
- rplX (CCUG74246_01255): large subunit ribosomal protein L24 [K02895]
- rpmA (CCUG74246_08490): large subunit ribosomal protein L27 [K02899]
- rpmB (CCUG74246_00290): large subunit ribosomal protein L28 [K02902]
- rpmC (CCUG74246_01270): large subunit ribosomal protein L29 [K02904]
- rpmD (CCUG74246_01220): large subunit ribosomal protein L30 [K02907]
- rpmE (CCUG74246_08930): large subunit ribosomal protein L31 [K02909]
- rpmG (CCUG74246_02105): large subunit ribosomal protein L33 [K02913]
- rpmH (CCUG74246_02425): large subunit ribosomal protein L34 [K02914]
- rpmJ (CCUG74246_04490): large subunit ribosomal protein L36 [K02919]
- rplE (CCUG74246_01250): large subunit ribosomal protein L5 [K02931]
- rplL (CCUG74246_02070): large subunit ribosomal protein L7/L12 [K02935]
- rplI (CCUG74246_00720): large subunit ribosomal protein L9 [K02939]
- ispH (CCUG74246_02990): small subunit ribosomal protein S1 [K02945]
- rpsL (CCUG74246_03455): small subunit ribosomal protein S12 [K02950]
- rpsN (CCUG74246_01245): small subunit ribosomal protein S14 [K02954]
- rpsP (CCUG74246_00095): small subunit ribosomal protein S16 [K02959]
- rpsQ (CCUG74246_01265): small subunit ribosomal protein S17 [K02961]
- rpsR (CCUG74246_01360): small subunit ribosomal protein S18 [K02963]
- rpsS (CCUG74246_01290): small subunit ribosomal protein S19 [K02965]
- rpsB (CCUG74246_01180): small subunit ribosomal protein S2 [K02967]
- rpsC (CCUG74246_01280): small subunit ribosomal protein S3 [K02982]
- rpsD (CCUG74246_04505): small subunit ribosomal protein S4 [K02986]
- rpsE (CCUG74246_01225): small subunit ribosomal protein S5 [K02988]
- rpsF (CCUG74246_01365): small subunit ribosomal protein S6 [K02990]
- rpsG (CCUG74246_03460): small subunit ribosomal protein S7 [K02992]
- rpsH (CCUG74246_01240): small subunit ribosomal protein S8 [K02994]
